Pathway: Riboflavin metabolism - Cupriavidus pauculus
KEGG pathway cpau00740
Organism: Cupriavidus pauculus (Prokaryotes > Bacteria > Betaproteobacteria > Cupriavidus)
Genes are placed on KEGG's reference pathway by orthology. The organism may not use every step.
Class: Metabolism > Metabolism of cofactors and vitamins

Riboflavin biosynthesis, plants and bacteria, GTP => riboflavin/FMN/FAD (module M00125, partly present):
Step 1: GTP => 2,5-Diamino-6-(5-phospho-D-ribosylamino)pyrimidin-4(3H)-one. GTP + 4 H2O <=> Formate + 2,5-Diamino-6-(5-phospho-D-ribosylamino)pyrimidin-4(3H)-one + 2 Orthophosphate (R00425, EC 3.5.4.25). Catalysed by GTP cyclohydrolase II: ribA (EHF44_04470); 3,4-dihydroxy 2-butanone 4-phosphate synthase / GTP cyclohydrolase II: ribB (EHF44_09450).
Step 2: 2,5-Diamino-6-(5-phospho-D-ribosylamino)pyrimidin-4(3H)-one => 5-Amino-6-(5'-phosphoribosylamino)uracil. 2,5-Diamino-6-(5-phospho-D-ribosylamino)pyrimidin-4(3H)-one + H2O <=> 5-Amino-6-(5'-phosphoribosylamino)uracil + Ammonia (R03459, EC 3.5.4.26). Catalysed by diaminohydroxyphosphoribosylaminopyrimidine deaminase / 5-amino-6-(5-phosphoribosylamino)uracil reductase: ribD (EHF44_09465).
Step 3: 5-Amino-6-(5'-phosphoribosylamino)uracil => 5-Amino-6-(5'-phospho-D-ribitylamino)uracil. 5-Amino-6-(5'-phospho-D-ribitylamino)uracil + NADP+ <=> 5-Amino-6-(5'-phosphoribosylamino)uracil + NADPH + H+ (R03458, EC 1.1.1.193). Catalysed by diaminohydroxyphosphoribosylaminopyrimidine deaminase / 5-amino-6-(5-phosphoribosylamino)uracil reductase: ribD.
Step 4: 5-Amino-6-(5'-phospho-D-ribitylamino)uracil => 5-Amino-6-(1-D-ribitylamino)uracil. Reaction R07280. No gene is listed for this step.
Step 5: New starting compound: D-Ribulose 5-phosphate => L-3,4-Dihydroxybutan-2-one 4-phosphate. D-Ribulose 5-phosphate <=> L-3,4-Dihydroxybutan-2-one 4-phosphate + Formate (R07281, EC 4.1.99.12). Catalysed by 3,4-dihydroxy 2-butanone 4-phosphate synthase: ribB (EHF44_25485); 3,4-dihydroxy 2-butanone 4-phosphate synthase / GTP cyclohydrolase II: ribB.
Step 6: 5-Amino-6-(1-D-ribitylamino)uracil + L-3,4-Dihydroxybutan-2-one 4-phosphate => 6,7-Dimethyl-8-(D-ribityl)lumazine. 5-Amino-6-(1-D-ribitylamino)uracil + L-3,4-Dihydroxybutan-2-one 4-phosphate <=> 6,7-Dimethyl-8-(D-ribityl)lumazine + 2 H2O + Orthophosphate (R04457, EC 2.5.1.78). Catalysed by 6,7-dimethyl-8-ribityllumazine synthase: EHF44_09445.
Step 7: 6,7-Dimethyl-8-(D-ribityl)lumazine => Riboflavin. 2 6,7-Dimethyl-8-(D-ribityl)lumazine <=> Riboflavin + 5-Amino-6-(1-D-ribitylamino)uracil (R00066, EC 2.5.1.9). Catalysed by riboflavin synthase: EHF44_09460.
Step 8: Riboflavin => FMN. ATP + Riboflavin <=> ADP + FMN (R00549, EC 2.7.1.26). Catalysed by riboflavin kinase / FMN adenylyltransferase: EHF44_08630.
Step 9: FMN => FAD. ATP + FMN <=> Diphosphate + FAD (R00161, EC 2.7.7.2). Catalysed by riboflavin kinase / FMN adenylyltransferase: EHF44_08630.

Further reactions:
  Reduced FMN => Dimethylbenzimidazole. Reduced FMN + Oxygen <=> Dimethylbenzimidazole + D-Erythrose 4-phosphate + H2O (R09083, EC 1.13.11.79). Catalysed by 5,6-dimethylbenzimidazole synthase: bluB (EHF44_25790).
  Dimethylallyl phosphate + Reduced FMN => Prenylated FMNH2. Dimethylallyl phosphate + Reduced FMN <=> Prenylated FMNH2 + Orthophosphate (R11225, EC 2.5.1.129). Catalysed by flavin prenyltransferase: EHF44_07325.
  FMN => Reduced FMN. Reduced FMN + NADP+ <=> FMN + NADPH + H+ (R05706, EC 1.5.1.38). Catalysed by FMN reductase: msuE (EHF44_25360).
  Dimethylallyl diphosphate => Dimethylallyl phosphate. Dimethylallyl diphosphate + H2O <=> Dimethylallyl phosphate + Orthophosphate (R12896, EC 3.6.1.-). Catalysed by ADP-ribose diphosphatase: EHF44_17675.

Compounds on the reference map, across all species:
FAD; GTP; FMN; D-Ribulose 5-phosphate; Dimethylallyl diphosphate; Riboflavin; Ribitol; Reduced riboflavin; 5-Amino-6-(5'-phosphoribosylamino)uracil; 2,5-Diamino-6-(5-phospho-D-ribosylamino)pyrimidin-4(3H)-one; FADH2; Prenol; Lumichrome; Reduced FMN; Dimethylbenzimidazole; 6,7-Dimethyl-8-(D-ribityl)lumazine; 5-Amino-6-(5'-phospho-D-ribitylamino)uracil; 5-Amino-6-(1-D-ribitylamino)uracil; 7-Hydroxy-6-methyl-8-ribityllumazine; L-3,4-Dihydroxybutan-2-one 4-phosphate; 2-Amino-5-formylamino-6-(5-phospho-D-ribosylamino)pyrimidin-4(3H)-one; 2,5-Diamino-6-(5-phospho-D-ribitylamino)pyrimidin-4(3H)-one; Dimethylallyl phosphate; Prenylated FMNH2

Related pathways:
  Pentose phosphate pathway; Pentose and glucuronate interconversions; Purine metabolism; Porphyrin metabolism; Terpenoid backbone biosynthesis
